# Purine metabolism - Agrobacterium pusense CFBP5875
KEGG pathway rpus00230
Organism: Agrobacterium pusense CFBP5875 (Prokaryotes > Bacteria > Alphaproteobacteria > Agrobacterium)
The steps and any description are KEGG's general ones. This genome's genes are matched to them by orthology.
Class: Metabolism > Nucleotide metabolism

De novo purine biosynthesis, PRPP + glutamine => IMP (module M00048, complete in this genome):
Step 1: 5-Phospho-alpha-D-ribose 1-diphosphate + L-Glutamine => 5-Phosphoribosylamine. 5-Phosphoribosylamine + Diphosphate + L-Glutamate <=> L-Glutamine + 5-Phospho-alpha-D-ribose 1-diphosphate + H2O (R01072, EC 2.4.2.14). Catalysed by amidophosphoribosyltransferase: CFBP5875_04105.
Step 2: 5-Phosphoribosylamine => 5'-Phosphoribosylglycinamide. ATP + 5-Phosphoribosylamine + Glycine <=> ADP + Orthophosphate + 5'-Phosphoribosylglycinamide (R04144, EC 6.3.4.13). Catalysed by phosphoribosylamine---glycine ligase: purD (CFBP5875_01735).
Step 3: 5'-Phosphoribosylglycinamide => 5'-Phosphoribosyl-N-formylglycinamide. 10-Formyltetrahydrofolate + 5'-Phosphoribosylglycinamide <=> Tetrahydrofolate + 5'-Phosphoribosyl-N-formylglycinamide (R04325, EC 2.1.2.2). Catalysed by phosphoribosylglycinamide formyltransferase 1: CFBP5875_04420.
Step 4: 5'-Phosphoribosyl-N-formylglycinamide => 2-(Formamido)-N1-(5'-phosphoribosyl)acetamidine. ATP + 5'-Phosphoribosyl-N-formylglycinamide + L-Glutamine + H2O <=> ADP + Orthophosphate + 2-(Formamido)-N1-(5'-phosphoribosyl)acetamidine + L-Glutamate (R04463, EC 6.3.5.3). Catalysed by phosphoribosylformylglycinamidine synthase subunit PurS: purS (CFBP5875_07830); phosphoribosylformylglycinamidine synthase subunit PurQ / glutaminase: purQ (CFBP5875_07835); phosphoribosylformylglycinamidine synthase subunit PurL: purL (CFBP5875_07860).
Step 5: 2-(Formamido)-N1-(5'-phosphoribosyl)acetamidine => Aminoimidazole ribotide. ATP + 2-(Formamido)-N1-(5'-phosphoribosyl)acetamidine <=> ADP + Orthophosphate + Aminoimidazole ribotide (R04208, EC 6.3.3.1). Catalysed by phosphoribosylformylglycinamidine cyclo-ligase: CFBP5875_04425.
Step 6: Aminoimidazole ribotide => 5-Carboxyamino-1-(5-phospho-D-ribosyl)imidazole. ATP + Aminoimidazole ribotide + HCO3- <=> ADP + Orthophosphate + 5-Carboxyamino-1-(5-phospho-D-ribosyl)imidazole (R07404, EC 6.3.4.18). Catalysed by 5-(carboxyamino)imidazole ribonucleotide synthase: CFBP5875_17385.
Step 7: 5-Carboxyamino-1-(5-phospho-D-ribosyl)imidazole <=> 1-(5-Phospho-D-ribosyl)-5-amino-4-imidazolecarboxylate (R07405, EC 5.4.99.18). Catalysed by 5-(carboxyamino)imidazole ribonucleotide mutase: purE (CFBP5875_17380).
Step 8: 1-(5-Phospho-D-ribosyl)-5-amino-4-imidazolecarboxylate <=> 1-(5'-Phosphoribosyl)-5-amino-4-(N-succinocarboxamide)-imidazole. ATP + 1-(5-Phospho-D-ribosyl)-5-amino-4-imidazolecarboxylate + L-Aspartate <=> ADP + Orthophosphate + 1-(5'-Phosphoribosyl)-5-amino-4-(N-succinocarboxamide)-imidazole (R04591, EC 6.3.2.6). Catalysed by phosphoribosylaminoimidazole-succinocarboxamide synthase: CFBP5875_07825, CFBP5875_11170.
Step 9: 1-(5'-Phosphoribosyl)-5-amino-4-(N-succinocarboxamide)-imidazole <=> 1-(5'-Phosphoribosyl)-5-amino-4-imidazolecarboxamide. 1-(5'-Phosphoribosyl)-5-amino-4-(N-succinocarboxamide)-imidazole <=> Fumarate + 1-(5'-Phosphoribosyl)-5-amino-4-imidazolecarboxamide (R04559, EC 4.3.2.2). Catalysed by adenylosuccinate lyase: CFBP5875_07815.
Step 10: 1-(5'-Phosphoribosyl)-5-amino-4-imidazolecarboxamide => 1-(5'-Phosphoribosyl)-5-formamido-4-imidazolecarboxamide. 10-Formyltetrahydrofolate + 1-(5'-Phosphoribosyl)-5-amino-4-imidazolecarboxamide <=> Tetrahydrofolate + 1-(5'-Phosphoribosyl)-5-formamido-4-imidazolecarboxamide (R04560, EC 2.1.2.3). Catalysed by phosphoribosylaminoimidazolecarboxamide formyltransferase / IMP cyclohydrolase: purH (CFBP5875_12530).
Step 11: 1-(5'-Phosphoribosyl)-5-formamido-4-imidazolecarboxamide <=> IMP. IMP + H2O <=> 1-(5'-Phosphoribosyl)-5-formamido-4-imidazolecarboxamide (R01127, EC 3.5.4.10). Catalysed by phosphoribosylaminoimidazolecarboxamide formyltransferase / IMP cyclohydrolase: purH.

Adenine ribonucleotide degradation, AMP => Urate (module M00958, complete in this genome):
Step 1: AMP => IMP. Reaction R00181. No gene is listed for this step.
Step 2: IMP => Inosine. IMP + H2O <=> Inosine + Orthophosphate (R01126, EC 3.1.3.5). Catalysed by 5'/3'-nucleotidase: surE (CFBP5875_07105); 5'-nucleotidase / UDP-sugar diphosphatase: CFBP5875_17460.
Step 3: From the substrate of step 1: AMP => Adenosine. AMP + H2O <=> Adenosine + Orthophosphate (R00183, EC 3.1.3.5). Catalysed by 5'/3'-nucleotidase: surE; 5'-nucleotidase / UDP-sugar diphosphatase: CFBP5875_17460.
Step 4: Adenosine => Inosine. Adenosine + H2O <=> Inosine + Ammonia (R01560, EC 3.5.4.4). Catalysed by adenosine deaminase: CFBP5875_13260; purine-nucleoside/S-methyl-5'-thioadenosine phosphorylase / adenosine deaminase: pgeF (CFBP5875_09465).
Step 5: Inosine <=> Hypoxanthine. Inosine + Orthophosphate <=> Hypoxanthine + alpha-D-Ribose 1-phosphate (R01863, EC 2.4.2.1). Catalysed by purine-nucleoside phosphorylase: CFBP5875_13235; purine-nucleoside/S-methyl-5'-thioadenosine phosphorylase / adenosine deaminase: pgeF.
Step 6: Hypoxanthine => Xanthine. Hypoxanthine + NAD+ + H2O <=> Xanthine + NADH + H+ (R01768, EC 1.17.1.4). Catalysed by xanthine dehydrogenase YagR molybdenum-binding subunit: CFBP5875_17865, CFBP5875_18450; xanthine dehydrogenase YagS FAD-binding subunit: CFBP5875_17860, CFBP5875_18455; xanthine dehydrogenase small subunit: xdhA (CFBP5875_09950); xanthine dehydrogenase large subunit: xdhB (CFBP5875_09955); xanthine dehydrogenase YagT iron-sulfur-binding subunit: CFBP5875_17855, paoA (CFBP5875_18460).
Step 7: Xanthine => Urate. Xanthine + NAD+ + H2O <=> Urate + NADH + H+ (R02103, EC 1.17.1.4). Catalysed by xanthine dehydrogenase YagR molybdenum-binding subunit: CFBP5875_17865, CFBP5875_18450; xanthine dehydrogenase YagS FAD-binding subunit: CFBP5875_17860, CFBP5875_18455; xanthine dehydrogenase small subunit: xdhA; xanthine dehydrogenase large subunit: xdhB; xanthine dehydrogenase YagT iron-sulfur-binding subunit: CFBP5875_17855, paoA.

Guanine ribonucleotide biosynthesis, IMP => GDP,GTP (module M00050, complete in this genome):
Step 1: IMP => Xanthosine 5'-phosphate. IMP + NAD+ + H2O <=> Xanthosine 5'-phosphate + NADH + H+ (R01130, EC 1.1.1.205). Catalysed by IMP dehydrogenase: guaB (CFBP5875_01620).
Step 2: Xanthosine 5'-phosphate => GMP. ATP + Xanthosine 5'-phosphate + Ammonia <=> AMP + Diphosphate + GMP (R01230, EC 6.3.5.2). Catalysed by GMP synthase (glutamine-hydrolysing): CFBP5875_11700, guaA (CFBP5875_13950). Alternatively: ATP + Xanthosine 5'-phosphate + L-Glutamine + H2O <=> AMP + Diphosphate + GMP + L-Glutamate (R01231, EC 6.3.5.2). Catalysed by GMP synthase (glutamine-hydrolysing): CFBP5875_11700, guaA.
Step 3: GMP <=> GDP. ATP + GMP <=> ADP + GDP (R00332, EC 2.7.4.8). Catalysed by guanylate kinase: CFBP5875_04230.
Step 4: GDP <=> GTP. ATP + GDP <=> ADP + GTP (R00330, EC 2.7.4.6). Catalysed by nucleoside-diphosphate kinase: CFBP5875_04330.

Adenine ribonucleotide biosynthesis, IMP => ADP,ATP (module M00049, complete in this genome):
Step 1: IMP => N6-(1,2-Dicarboxyethyl)-AMP. GTP + IMP + L-Aspartate <=> GDP + Orthophosphate + N6-(1,2-Dicarboxyethyl)-AMP (R01135, EC 6.3.4.4). Catalysed by adenylosuccinate synthase: CFBP5875_10605.
Step 2: N6-(1,2-Dicarboxyethyl)-AMP => AMP. N6-(1,2-Dicarboxyethyl)-AMP <=> Fumarate + AMP (R01083, EC 4.3.2.2). Catalysed by adenylosuccinate lyase: CFBP5875_07815.
Step 3: AMP <=> ADP. ATP + AMP <=> 2 ADP (R00127, EC 2.7.4.3). Catalysed by adenylate kinase: CFBP5875_08185.
Step 4: ADP <=> ATP. ATP + NDP <=> ADP + Nucleoside triphosphate (R00331, EC 2.7.4.6). Catalysed by nucleoside-diphosphate kinase: CFBP5875_04330.

Deoxyribonucleotide biosynthesis, ADP/GDP/CDP/UDP => dATP/dGTP/dCTP/dUTP (module M00053, complete in this genome):
Step 1: ADP => dADP. dADP + Thioredoxin disulfide + H2O <=> Thioredoxin + ADP (R02017, EC 1.17.4.1). Catalysed by ribonucleoside-diphosphate reductase alpha chain: CFBP5875_07255, nrdE (CFBP5875_12940); ribonucleoside-diphosphate reductase beta chain: nrdF (CFBP5875_12945).
Step 2: dADP <=> dATP. ATP + dADP <=> ADP + dATP (R01137, EC 2.7.4.6). Catalysed by nucleoside-diphosphate kinase: CFBP5875_04330.
Step 3: New starting compound: GDP => dGDP. dGDP + Thioredoxin disulfide + H2O <=> GDP + Thioredoxin (R02019, EC 1.17.4.1). Catalysed by ribonucleoside-diphosphate reductase alpha chain: CFBP5875_07255, nrdE; ribonucleoside-diphosphate reductase beta chain: nrdF.
Step 4: dGDP <=> dGTP. ATP + dGDP <=> ADP + dGTP (R01857, EC 2.7.4.6). Catalysed by nucleoside-diphosphate kinase: CFBP5875_04330.
Step 5: New starting compound: CDP => dCDP. dCDP + Thioredoxin disulfide + H2O <=> Thioredoxin + CDP (R02024, EC 1.17.4.1). Catalysed by ribonucleoside-diphosphate reductase alpha chain: CFBP5875_07255, nrdE; ribonucleoside-diphosphate reductase beta chain: nrdF.
Step 6: dCDP => dCTP. ATP + dCDP <=> ADP + dCTP (R02326, EC 2.7.4.6). Catalysed by nucleoside-diphosphate kinase: CFBP5875_04330.
Step 7: New starting compound: UDP => dUDP. dUDP + Thioredoxin disulfide + H2O <=> Thioredoxin + UDP (R02018, EC 1.17.4.1). Catalysed by ribonucleoside-diphosphate reductase alpha chain: CFBP5875_07255, nrdE; ribonucleoside-diphosphate reductase beta chain: nrdF.
Step 8: dUDP => dUTP. ATP + dUDP <=> ADP + dUTP (R02331, EC 2.7.4.6). Catalysed by nucleoside-diphosphate kinase: CFBP5875_04330.

Guanine ribonucleotide degradation, GMP => Urate (module M00959, complete in this genome):
Step 1: GMP => Guanosine. GMP + H2O <=> Guanosine + Orthophosphate (R01227, EC 3.1.3.5). Catalysed by 5'/3'-nucleotidase: surE; 5'-nucleotidase / UDP-sugar diphosphatase: CFBP5875_17460.
Step 2: Guanosine <=> Guanine. Guanosine + Orthophosphate <=> Guanine + alpha-D-Ribose 1-phosphate (R02147, EC 2.4.2.1). Catalysed by purine-nucleoside phosphorylase: CFBP5875_13235; purine-nucleoside/S-methyl-5'-thioadenosine phosphorylase / adenosine deaminase: pgeF.
Step 3: Guanine => Xanthine. Guanine + H2O <=> Xanthine + Ammonia (R01676, EC 3.5.4.3). Catalysed by guanine deaminase: guaD (CFBP5875_09980).
Step 4: Xanthine => Urate. Reaction R02103 (CFBP5875_17865, CFBP5875_18450, CFBP5875_17860, CFBP5875_18455, xdhA, xdhB, CFBP5875_17855, paoA), as in step 7 of module M00958.

Purine degradation, xanthine => urea (module M00546, partly present):
Step 1: Xanthine => Urate. Reaction R02103 (CFBP5875_17865, CFBP5875_18450, CFBP5875_17860, CFBP5875_18455, xdhA, xdhB, CFBP5875_17855, paoA), as in step 7 of module M00958.
Step 2: Urate => 5-Hydroxyisourate. Urate + NADH + H+ + Oxygen <=> 5-Hydroxyisourate + NAD+ + H2O (R09514, EC 1.14.13.113). Catalysed by FAD-dependent urate hydroxylase: CFBP5875_18020.
Step 3: 5-Hydroxyisourate => 5-Hydroxy-2-oxo-4-ureido-2,5-dihydro-1H-imidazole-5-carboxylate. 5-Hydroxyisourate + H2O <=> 5-Hydroxy-2-oxo-4-ureido-2,5-dihydro-1H-imidazole-5-carboxylate (R06601, EC 3.5.2.17). Catalysed by 5-hydroxyisourate hydrolase: uraH (CFBP5875_10015).
Step 4: 5-Hydroxy-2-oxo-4-ureido-2,5-dihydro-1H-imidazole-5-carboxylate => (S)-Allantoin. Reaction R06604. No gene is listed for this step.
Step 5: (S)-Allantoin <=> Allantoate. (S)-Allantoin + H2O <=> Allantoate (R02425, EC 3.5.2.5). Catalysed by allantoinase: puuE (CFBP5875_10040).
Step 6: Allantoate <=> Urea. Reaction R02422. No gene is listed for this step.

Further reactions:
- D-Ribose 5-phosphate => 5-Phospho-alpha-D-ribose 1-diphosphate. ATP + D-Ribose 5-phosphate <=> AMP + 5-Phospho-alpha-D-ribose 1-diphosphate (R01049, EC 2.7.6.1). Catalysed by ribose-phosphate pyrophosphokinase: CFBP5875_02130, CFBP5875_09480.
- 1-(5'-Phosphoribosyl)-5-amino-4-imidazolecarboxamide <=> 5-Amino-4-imidazolecarboxyamide. 1-(5'-Phosphoribosyl)-5-amino-4-imidazolecarboxamide + Diphosphate <=> 5-Amino-4-imidazolecarboxyamide + 5-Phospho-alpha-D-ribose 1-diphosphate (R04378, EC 2.4.2.7). Catalysed by adenine phosphoribosyltransferase: CFBP5875_09570.
- AMP => Adenine. AMP + H2O <=> Adenine + D-Ribose 5-phosphate (R00182, EC 3.2.2.4). Catalysed by AMP nucleosidase: amn (CFBP5875_03765).
- Adenine => Hypoxanthine. Adenine + H2O <=> Hypoxanthine + Ammonia (R01244, EC 3.5.4.2). Catalysed by adenine deaminase: ade (CFBP5875_09870), CFBP5875_15530.
- Hypoxanthine => IMP. IMP + Diphosphate <=> Hypoxanthine + 5-Phospho-alpha-D-ribose 1-diphosphate (R01132, EC 2.4.2.8). Catalysed by hypoxanthine phosphoribosyltransferase: hpt (CFBP5875_16895).
- Adenine <=> Deoxyadenosine. Deoxyadenosine + Orthophosphate <=> Adenine + 2-Deoxy-D-ribose 1-phosphate (R02557, EC 2.4.2.1). Catalysed by purine-nucleoside phosphorylase: CFBP5875_13235.
- dAMP <=> dADP. ATP + dAMP <=> ADP + dADP (R01547, EC 2.7.4.3). Catalysed by adenylate kinase: CFBP5875_08185.
- dAMP <=> Deoxyadenosine. dAMP + H2O <=> Deoxyadenosine + Orthophosphate (R02088, EC 3.1.3.5, 3.1.3.89). Catalysed by 5'/3'-nucleotidase: surE; 5'-nucleotidase: CFBP5875_03990; 5'-nucleotidase / UDP-sugar diphosphatase: CFBP5875_17460.
- Deoxyadenosine => Deoxyinosine. Deoxyadenosine + H2O <=> Deoxyinosine + Ammonia (R02556, EC 3.5.4.4). Catalysed by adenosine deaminase: CFBP5875_13260.
- Deoxyinosine <=> Hypoxanthine. Deoxyinosine + Orthophosphate <=> Hypoxanthine + 2-Deoxy-D-ribose 1-phosphate (R02748, EC 2.4.2.1). Catalysed by purine-nucleoside phosphorylase: CFBP5875_13235.
- AMP <=> Adenine. AMP + Diphosphate <=> Adenine + 5-Phospho-alpha-D-ribose 1-diphosphate (R00190, EC 2.4.2.7). Catalysed by adenine phosphoribosyltransferase: CFBP5875_09570.
- Adenosine <=> Adenine. Adenosine + Orthophosphate <=> Adenine + alpha-D-Ribose 1-phosphate (R01561, EC 2.4.2.1). Catalysed by purine-nucleoside phosphorylase: CFBP5875_13235; purine-nucleoside/S-methyl-5'-thioadenosine phosphorylase / adenosine deaminase: pgeF.
- Xanthine => Xanthosine 5'-phosphate. Xanthosine 5'-phosphate + Diphosphate <=> Xanthine + 5-Phospho-alpha-D-ribose 1-diphosphate (R02142, EC 2.4.2.22, 2.4.2.8). Catalysed by hypoxanthine phosphoribosyltransferase: hpt; xanthine phosphoribosyltransferase: CFBP5875_07245.
- Xanthosine 5'-phosphate => Xanthosine. Xanthosine 5'-phosphate + H2O <=> Xanthosine + Orthophosphate (R02719, EC 3.1.3.5). Catalysed by 5'/3'-nucleotidase: surE; 5'-nucleotidase / UDP-sugar diphosphatase: CFBP5875_17460.
- Xanthosine <=> Xanthine. Xanthosine + Orthophosphate <=> Xanthine + alpha-D-Ribose 1-phosphate (R02297, EC 2.4.2.1). Catalysed by purine-nucleoside phosphorylase: CFBP5875_13235.
- (S)-Allantoin <=> (R)(-)-Allantoin (R03925, EC 5.1.99.3). Catalysed by allantoin racemase: CFBP5875_14280, CFBP5875_22635.
- (S)-Ureidoglycine => (S)-Ureidoglycolate. (S)-Ureidoglycine + H2O <=> (S)-Ureidoglycolate + Ammonia (R05554, EC 3.5.3.26). Catalysed by (S)-ureidoglycine aminohydrolase: CFBP5875_14840.
- (S)-Ureidoglycolate <=> Urea + Glyoxylate. (S)-Ureidoglycolate <=> Glyoxylate + Urea (R00776, EC 4.3.2.3). Catalysed by ureidoglycolate lyase: CFBP5875_10020.
- Urea => HCO3- + Ammonia. Urea + 2 H2O <=> HCO3- + 2 Ammonia (R13420, EC 3.5.1.5). Catalysed by urease subunit alpha: ureC (CFBP5875_10350); urease subunit beta: CFBP5875_10370; urease subunit gamma: CFBP5875_10380.
- Oxamate => Oxalate + Ammonia. Oxamate + H2O <=> Oxalate + Ammonia (R11617, EC 3.5.1.126). Catalysed by oxamate amidohydrolase: CFBP5875_20540.
- ATP => AMP. ATP + H2O <=> AMP + Diphosphate (R00087, EC 3.6.1.9). Catalysed by nucleoside triphosphate diphosphatase: mazG (CFBP5875_06345).
- ATP => 3',5'-Cyclic AMP. ATP <=> 3',5'-Cyclic AMP + Diphosphate (R00089, EC 4.6.1.1). Catalysed by adenylate cyclase: CFBP5875_04470, CFBP5875_11320.
- 3',5'-Cyclic AMP => AMP. 3',5'-Cyclic AMP + H2O <=> AMP (R00191, EC 3.1.4.53). Catalysed by 3',5'-cyclic-AMP phosphodiesterase: CFBP5875_00385, CFBP5875_09605.
- Guanine => GMP. GMP + Diphosphate <=> Guanine + 5-Phospho-alpha-D-ribose 1-diphosphate (R01229, EC 2.4.2.22, 2.4.2.8). Catalysed by hypoxanthine phosphoribosyltransferase: hpt; xanthine phosphoribosyltransferase: CFBP5875_07245.
- dGTP => dGMP. dGTP + H2O <=> dGMP + Diphosphate (R01855, EC 3.6.1.-). Catalysed by XTP/dITP diphosphohydrolase: rdgB (CFBP5875_00015).
- dGMP <=> Deoxyguanosine. dGMP + H2O <=> Deoxyguanosine + Orthophosphate (R01968, EC 3.1.3.5, 3.1.3.89). Catalysed by 5'/3'-nucleotidase: surE; 5'-nucleotidase: CFBP5875_03990; 5'-nucleotidase / UDP-sugar diphosphatase: CFBP5875_17460.
- dGMP <=> dGDP. ATP + dGMP <=> ADP + dGDP (R02090, EC 2.7.4.8). Catalysed by guanylate kinase: CFBP5875_04230.
- N6-Succino-2-amino-2'-deoxyadenylate => dZMP. N6-Succino-2-amino-2'-deoxyadenylate <=> dZMP + Fumarate (R12851, EC 4.3.2.2). Catalysed by adenylosuccinate lyase: CFBP5875_07815.
- dZMP => dZDP. dZMP + ATP <=> dZDP + ADP (R12852, EC 2.7.4.8). Catalysed by guanylate kinase: CFBP5875_04230.
- dZDP => dZTP. dZDP + ATP <=> dZTP + ADP (R12853, EC 2.7.4.6). Catalysed by nucleoside-diphosphate kinase: CFBP5875_04330.
- Deoxyguanosine <=> Guanine. Deoxyguanosine + Orthophosphate <=> Guanine + 2-Deoxy-D-ribose 1-phosphate (R01969, EC 2.4.2.1). Catalysed by purine-nucleoside phosphorylase: CFBP5875_13235.
- dGTP => Deoxyguanosine. dGTP + H2O <=> Deoxyguanosine + Triphosphate (R01856, EC 3.1.5.1). Catalysed by dGTPase: CFBP5875_07155.
- GTP => GMP. GTP + H2O <=> GMP + Diphosphate (R00426, EC 3.6.1.9). Catalysed by nucleoside triphosphate diphosphatase: mazG.
- GTP => Guanosine 3'-diphosphate 5'-triphosphate. ATP + GTP <=> AMP + Guanosine 3'-diphosphate 5'-triphosphate (R00429, EC 2.7.6.5). Catalysed by GTP diphosphokinase / guanosine-3',5'-bis(diphosphate) 3'-diphosphatase: CFBP5875_03875.
- Guanosine 3'-diphosphate 5'-triphosphate <=> Guanosine 3',5'-bis(diphosphate). Guanosine 3'-diphosphate 5'-triphosphate + H2O <=> Guanosine 3',5'-bis(diphosphate) + Orthophosphate (R03409, EC 3.6.1.11, 3.6.1.40). Catalysed by exopolyphosphatase / guanosine-5'-triphosphate,3'-diphosphate pyrophosphatase: CFBP5875_01595, ppx (CFBP5875_04445).
- Guanosine 3',5'-bis(diphosphate) <=> GDP. Guanosine 3',5'-bis(diphosphate) + H2O <=> GDP + Diphosphate (R00336, EC 3.1.7.2). Catalysed by GTP diphosphokinase / guanosine-3',5'-bis(diphosphate) 3'-diphosphatase: CFBP5875_03875.
- GTP => 3',5'-Cyclic GMP. GTP <=> 3',5'-Cyclic GMP + Diphosphate (R00434, EC 4.6.1.1). Catalysed by adenylate cyclase: CFBP5875_04470, CFBP5875_11320.
- IDP <=> ITP. ATP + IDP <=> ADP + ITP (R00722, EC 2.7.4.6). Catalysed by nucleoside-diphosphate kinase: CFBP5875_04330.
- ITP => IMP. ITP + H2O <=> IMP + Diphosphate (R00720, EC 3.6.1.66). Catalysed by XTP/dITP diphosphohydrolase: rdgB; nucleoside triphosphate diphosphatase: mazG.
- alpha-D-Ribose 1-phosphate <=> D-Ribose 5-phosphate (R01057, EC 5.4.2.2, 5.4.2.7). Catalysed by phosphoglucomutase: CFBP5875_19875; phosphopentomutase: CFBP5875_13265.
- XTP => Xanthosine 5'-phosphate. XTP + H2O <=> Xanthosine 5'-phosphate + Diphosphate (R02720, EC 3.6.1.66). Catalysed by XTP/dITP diphosphohydrolase: rdgB.
- dIDP <=> dITP. ATP + dIDP <=> ADP + dITP (R03530, EC 2.7.4.6). Catalysed by nucleoside-diphosphate kinase: CFBP5875_04330.
- dITP => 2'-Deoxyinosine 5'-phosphate. dITP + H2O <=> 2'-Deoxyinosine 5'-phosphate + Diphosphate (R03531, EC 3.6.1.66). Catalysed by XTP/dITP diphosphohydrolase: rdgB.
- 2',3'-Cyclic AMP => 3'-AMP. 2',3'-Cyclic AMP + H2O <=> 3'-AMP (R03537, EC 3.1.4.16). Catalysed by 2',3'-cyclic-nucleotide 2'-phosphodiesterase / 3'-nucleotidase: CFBP5875_04965; 2',3'-cyclic-nucleotide 2'-phosphodiesterase: CFBP5875_17250.
- 3'-AMP => Adenosine. 3'-AMP + H2O <=> Adenosine + Orthophosphate (R01562, EC 3.1.3.6). Catalysed by 2',3'-cyclic-nucleotide 2'-phosphodiesterase / 3'-nucleotidase: CFBP5875_04965; 5'/3'-nucleotidase: surE.
- 2',3'-Cyclic GMP => Guanosine 3'-phosphate. 2',3'-Cyclic GMP + H2O <=> Guanosine 3'-phosphate (R05135, EC 3.1.4.16). Catalysed by 2',3'-cyclic-nucleotide 2'-phosphodiesterase / 3'-nucleotidase: CFBP5875_04965; 2',3'-cyclic-nucleotide 2'-phosphodiesterase: CFBP5875_17250.
- Guanosine 3'-phosphate => Guanosine. Guanosine 3'-phosphate + H2O <=> Guanosine + Orthophosphate (R02148, EC 3.1.3.6). Catalysed by 2',3'-cyclic-nucleotide 2'-phosphodiesterase / 3'-nucleotidase: CFBP5875_04965; 5'/3'-nucleotidase: surE.
- Sulfate => Adenylyl sulfate. ATP + Sulfate <=> Diphosphate + Adenylyl sulfate (R00529, EC 2.7.7.4). Catalysed by sulfate adenylyltransferase subunit 1: cysN (CFBP5875_02610); sulfate adenylyltransferase subunit 2: cysD (CFBP5875_02615).

Modules complete in this genome:
- De novo purine biosynthesis, PRPP + glutamine => IMP (M00048)
- Adenine ribonucleotide biosynthesis, IMP => ADP,ATP (M00049)
- Guanine ribonucleotide biosynthesis, IMP => GDP,GTP (M00050)
- Deoxyribonucleotide biosynthesis, ADP/GDP/CDP/UDP => dATP/dGTP/dCTP/dUTP (M00053)
- PRPP biosynthesis, ribose-5P => PRPP (M00005)
- Guanine ribonucleotide degradation, GMP => Urate (M00959)
- Adenine ribonucleotide degradation, AMP => Urate (M00958)
